L-homocysteine biosynthesis in Puccinia coronata f. sp. avenae

Class: Amino-acid biosynthesis. Proteins placed by automatic annotation (unreviewed entries).

Sub-pathway: L-homocysteine from S-adenosyl-L-homocysteine
Step 1 of 1: adenosylhomocysteinase (EC 3.13.2.1). Genes: PCANC_02825 (A0A2N5W467)
  S-adenosyl-L-homocysteine + H2O = L-homocysteine + adenosine [RHEA:21708]
